# beta-Lactam resistance - Catenovulum adriaticum
KEGG pathway catt01501
Organism: Catenovulum adriaticum (Prokaryotes > Bacteria > other Gammaproteobacteria > Catenovulum)
Genes are placed on KEGG's reference pathway by orthology. The organism may not use every step.
Class: Human Diseases > Drug resistance: antimicrobial

Interactions and regulation (reference wiring, genes placed by orthology):
  beta-Lactam antibiotics inhibits OLW01_00090 [mrcA], mrdA, OLW01_10930 [ftsI] and the complex of OLW01_00570 [acrB] + OLW01_00575 [acrA] + OLW01_05775 [tolC].
  beta-Lactam antibiotics indirectly activates OLW01_04780 [ampG].
  OLW01_04780 [ampG] indirectly activates nagZ.

Genes:
  OLW01_04780: MFS transporter [K08218]
  nagZ (OLW01_07300): beta-N-acetylhexosaminidase [K01207; EC 3.2.1.52]
  OLW01_00575: efflux RND transporter periplasmic adaptor subunit [K03585]
  OLW01_00570: efflux RND transporter permease subunit [K18138]
  OLW01_05775: TolC family outer membrane protein [K12340]
  OLW01_00090: PBP1A family penicillin-binding protein [K05366; EC 2.4.99.28, 3.4.16.4]
  mrdA (OLW01_02045): penicillin-binding protein 2 [K05515; EC 3.4.16.4]
  OLW01_10930: penicillin-binding transpeptidase domain-containing protein [K03587; EC 3.4.16.4]
